Organism: Salimicrobium jeotgali. Proteins placed by automatic annotation (unreviewed entries).

Sub-pathway: L-threonine from L-aspartate
Step 1 of 5: aspartate kinase (EC 2.7.2.4). Genes: MJ3_10451 (K2G737), MJ3_02277 (K2GEV4)
  L-aspartate + ATP = 4-phospho-L-aspartate + ADP [RHEA:23776]
Step 2 of 5: aspartate-semialdehyde dehydrogenase (EC 1.2.1.11). Genes: asd (MJ3_02282, K2GCM5)
  L-aspartate 4-semialdehyde + phosphate + NADP(+) = 4-phospho-L-aspartate + NADPH + H(+) [RHEA:24284]
Step 3 of 5: homoserine dehydrogenase (EC 1.1.1.3). Genes: MJ3_00350 (K2GR93), MJ3_06538 (K2H7X8)
  L-homoserine + NADP(+) = L-aspartate 4-semialdehyde + NADPH + H(+) [RHEA:15761]
Step 4 of 5: homoserine kinase (EC 2.7.1.39). Genes: thrB (MJ3_00340, K2GFE0)
  L-homoserine + ATP = O-phospho-L-homoserine + ADP + H(+) [RHEA:13985]
Step 5 of 5: threonine synthase (EC 4.2.3.1). Genes: MJ3_00345 (K2GD12)
  O-phospho-L-homoserine + H2O = L-threonine + phosphate [RHEA:10840]

Pathway: L-threonine biosynthesis (amino-acid biosynthesis) in Salimicrobium jeotgali.
